MapMan bin: Protein homeostasis > ubiquitin-proteasome system > ubiquitin-fold protein conjugation > URM conjugation
Species: Punica granatum
Database: MapMan bin assignment (PLAZA 5.0)
Identifier: 19.2.2.7
Parent bin: Protein homeostasis > ubiquitin-proteasome system > ubiquitin-fold protein conjugation
Child terms with annotated genes: Protein homeostasis > ubiquitin-proteasome system > ubiquitin-fold protein conjugation > URM conjugation > ubiquitin-fold protein (URM1) (1)

Protein homeostasis > ubiquitin-proteasome system > ubiquitin-fold protein conjugation > URM conjugation > ubiquitin-fold protein (URM1) (1):
PGR042G1692
